AMP biosynthesis via de novo pathway in Campylobacter lari RM2100

Class: Purine metabolism. Proteins placed by automatic annotation (unreviewed entries).

Sub-pathway: AMP from IMP
Step 2 of 2: adenylosuccinate lyase (EC 4.3.2.2). Genes: purB (Cla_0024, B9KEA7)
  N(6)-(1,2-dicarboxyethyl)-AMP = fumarate + AMP [RHEA:16853]
  (2S)-2-[5-amino-1-(5-phospho-beta-D-ribosyl)imidazole-4-carboxamido]succinate = 5-amino-1-(5-phospho-beta-D-ribosyl)imidazole-4-carboxamide + fumarate [RHEA:23920]

Not placed at a step:
Other members. Genes: Cla_0280 (B9KF08)
